Organism: Morus notabilis
Source: PlantRegMap (part 1 of 4)
Method: promoter scan with the factor's binding motif, no further support

Genes with the motif in their promoter (9099):
1-aminocyclopropane-1-carboxylate 60S Aconitate Anthocyanidin Aquaporin Autophagy-related Beta-glucosidase Bifunctional CDPK-related CTD Cyanogenic Cytochrome Cytokinin Disease Elongation Ethylene-responsive Exocyst F-box-like/WD F-box/kelch-repeat F-box/WD-40 GDSL Germin-like Glucose-6-phosphate/phosphate Glutamate-1-semialdehyde Heparanase-like
HIPL1 Homeobox Homogentisate L-type L484_000012 L484_000013 L484_000021 L484_000026 L484_000034 L484_000059 L484_000070 L484_000078 L484_000083 L484_000088 L484_000097 L484_000120 L484_000122 L484_000126 L484_000130 L484_000137 L484_000140 L484_000143 L484_000154 L484_000155 L484_000156
L484_000157 L484_000162 L484_000169 L484_000177 L484_000181 L484_000187 L484_000190 L484_000191 L484_000196 L484_000203 L484_000211 L484_000212 L484_000237 L484_000247 L484_000259 L484_000276 L484_000277 L484_000284 L484_000286 L484_000291 L484_000297 L484_000303 L484_000307 L484_000308 L484_000310
L484_000318 L484_000320 L484_000329 L484_000330 L484_000334 L484_000336 L484_000337 L484_000338 L484_000341 L484_000350 L484_000351 L484_000352 L484_000353 L484_000358 L484_000359 L484_000360 L484_000366 L484_000369 L484_000377 L484_000378 L484_000382 L484_000383 L484_000386 L484_000393 L484_000398
L484_000406 L484_000407 L484_000411 L484_000412 L484_000416 L484_000419 L484_000423 L484_000425 L484_000433 L484_000449 L484_000451 L484_000458 L484_000461 L484_000463 L484_000466 L484_000467 L484_000471 L484_000475 L484_000483 L484_000487 L484_000488 L484_000489 L484_000493 L484_000495 L484_000496
L484_000499 L484_000507 L484_000509 L484_000525 L484_000528 L484_000532 L484_000533 L484_000535 L484_000537 L484_000539 L484_000540 L484_000541 L484_000548 L484_000555 L484_000558 L484_000560 L484_000561 L484_000562 L484_000564 L484_000570 L484_000573 L484_000576 L484_000578 L484_000585 L484_000586
L484_000591 L484_000592 L484_000596 L484_000597 L484_000598 L484_000600 L484_000603 L484_000607 L484_000610 L484_000617 L484_000622 L484_000625 L484_000630 L484_000632 L484_000635 L484_000639 L484_000644 L484_000661 L484_000662 L484_000663 L484_000669 L484_000670 L484_000672 L484_000673 L484_000677
L484_000682 L484_000688 L484_000700 L484_000705 L484_000709 L484_000710 L484_000736 L484_000737 L484_000739 L484_000744 L484_000745 L484_000749 L484_000750 L484_000751 L484_000752 L484_000755 L484_000756 L484_000757 L484_000762 L484_000769 L484_000777 L484_000781 L484_000786 L484_000787 L484_000788
L484_000792 L484_000794 L484_000799 L484_000801 L484_000802 L484_000803 L484_000805 L484_000808 L484_000809 L484_000810 L484_000811 L484_000812 L484_000818 L484_000820 L484_000822 L484_000825 L484_000826 L484_000827 L484_000828 L484_000830 L484_000842 L484_000845 L484_000853 L484_000861 L484_000862
L484_000864 L484_000865 L484_000867 L484_000868 L484_000871 L484_000872 L484_000878 L484_000880 L484_000881 L484_000885 L484_000889 L484_000890 L484_000891 L484_000895 L484_000897 L484_000902 L484_000904 L484_000906 L484_000909 L484_000915 L484_000921 L484_000925 L484_000930 L484_000931 L484_000933
L484_000937 L484_000942 L484_000944 L484_000946 L484_000955 L484_000957 L484_000959 L484_000960 L484_000963 L484_000964 L484_000967 L484_000968 L484_000973 L484_000976 L484_000977 L484_000987 L484_000988 L484_000991 L484_000995 L484_001000 L484_001005 L484_001009 L484_001016 L484_001018 L484_001021
L484_001023 L484_001024 L484_001025 L484_001027 L484_001030 L484_001034 L484_001041 L484_001045 L484_001048 L484_001050 L484_001052 L484_001053 L484_001055 L484_001058 L484_001059 L484_001062 L484_001072 L484_001076 L484_001077 L484_001083 L484_001084 L484_001085 L484_001086 L484_001094 L484_001098
L484_001106 L484_001107 L484_001110 L484_001111 L484_001113 L484_001114 L484_001115 L484_001117 L484_001122 L484_001125 L484_001127 L484_001128 L484_001137 L484_001140 L484_001147 L484_001149 L484_001150 L484_001154 L484_001159 L484_001164 L484_001168 L484_001172 L484_001174 L484_001175 L484_001178
L484_001179 L484_001181 L484_001184 L484_001185 L484_001186 L484_001195 L484_001196 L484_001199 L484_001202 L484_001207 L484_001209 L484_001227 L484_001235 L484_001244 L484_001246 L484_001255 L484_001256 L484_001259 L484_001260 L484_001262 L484_001267 L484_001271 L484_001272 L484_001277 L484_001278
L484_001291 L484_001292 L484_001294 L484_001299 L484_001300 L484_001301 L484_001303 L484_001308 L484_001309 L484_001317 L484_001324 L484_001327 L484_001329 L484_001333 L484_001335 L484_001338 L484_001340 L484_001341 L484_001345 L484_001347 L484_001350 L484_001359 L484_001360 L484_001362 L484_001363
L484_001369 L484_001370 L484_001372 L484_001377 L484_001378 L484_001389 L484_001395 L484_001399 L484_001404 L484_001406 L484_001408 L484_001413 L484_001422 L484_001427 L484_001443 L484_001444 L484_001446 L484_001447 L484_001455 L484_001456 L484_001459 L484_001460 L484_001465 L484_001475 L484_001476
L484_001482 L484_001487 L484_001489 L484_001491 L484_001492 L484_001496 L484_001515 L484_001517 L484_001519 L484_001521 L484_001524 L484_001525 L484_001531 L484_001532 L484_001533 L484_001536 L484_001547 L484_001553 L484_001557 L484_001563 L484_001564 L484_001566 L484_001570 L484_001571 L484_001578
L484_001579 L484_001583 L484_001594 L484_001595 L484_001596 L484_001597 L484_001598 L484_001602 L484_001604 L484_001606 L484_001609 L484_001624 L484_001625 L484_001627 L484_001633 L484_001634 L484_001643 L484_001645 L484_001646 L484_001647 L484_001650 L484_001654 L484_001655 L484_001658 L484_001662
L484_001663 L484_001669 L484_001672 L484_001677 L484_001685 L484_001687 L484_001689 L484_001690 L484_001693 L484_001698 L484_001699 L484_001700 L484_001704 L484_001706 L484_001711 L484_001721 L484_001722 L484_001734 L484_001735 L484_001736 L484_001743 L484_001748 L484_001749 L484_001751 L484_001752
L484_001754 L484_001755 L484_001756 L484_001757 L484_001758 L484_001762 L484_001764 L484_001767 L484_001772 L484_001787 L484_001795 L484_001806 L484_001824 L484_001825 L484_001827 L484_001828 L484_001831 L484_001835 L484_001838 L484_001839 L484_001843 L484_001848 L484_001851 L484_001861 L484_001864
L484_001867 L484_001869 L484_001873 L484_001877 L484_001878 L484_001879 L484_001880 L484_001887 L484_001888 L484_001893 L484_001894 L484_001904 L484_001909 L484_001911 L484_001913 L484_001919 L484_001924 L484_001933 L484_001941 L484_001943 L484_001952 L484_001957 L484_001962 L484_001963 L484_001965
L484_001972 L484_001973 L484_001974 L484_001976 L484_001979 L484_001980 L484_001981 L484_001984 L484_001985 L484_001988 L484_001990 L484_001996 L484_001998 L484_001999 L484_002001 L484_002004 L484_002005 L484_002008 L484_002010 L484_002016 L484_002018 L484_002023 L484_002026 L484_002030 L484_002035
L484_002038 L484_002041 L484_002045 L484_002046 L484_002048 L484_002049 L484_002050 L484_002051 L484_002059 L484_002060 L484_002061 L484_002063 L484_002064 L484_002068 L484_002072 L484_002073 L484_002076 L484_002079 L484_002081 L484_002082 L484_002086 L484_002087 L484_002089 L484_002091 L484_002097
L484_002108 L484_002110 L484_002113 L484_002115 L484_002117 L484_002127 L484_002130 L484_002131 L484_002133 L484_002141 L484_002143 L484_002148 L484_002149 L484_002151 L484_002155 L484_002159 L484_002161 L484_002172 L484_002173 L484_002183 L484_002184 L484_002188 L484_002192 L484_002193 L484_002198
L484_002202 L484_002203 L484_002204 L484_002209 L484_002210 L484_002211 L484_002212 L484_002214 L484_002218 L484_002219 L484_002221 L484_002224 L484_002233 L484_002235 L484_002238 L484_002243 L484_002248 L484_002255 L484_002257 L484_002264 L484_002265 L484_002268 L484_002269 L484_002276 L484_002277
L484_002282 L484_002283 L484_002288 L484_002294 L484_002296 L484_002307 L484_002313 L484_002315 L484_002317 L484_002318 L484_002325 L484_002329 L484_002330 L484_002331 L484_002336 L484_002338 L484_002342 L484_002346 L484_002347 L484_002349 L484_002350 L484_002355 L484_002356 L484_002363 L484_002367
L484_002369 L484_002373 L484_002377 L484_002381 L484_002383 L484_002386 L484_002389 L484_002390 L484_002391 L484_002398 L484_002399 L484_002401 L484_002402 L484_002403 L484_002406 L484_002408 L484_002410 L484_002412 L484_002413 L484_002416 L484_002418 L484_002420 L484_002423 L484_002424 L484_002426
L484_002428 L484_002431 L484_002432 L484_002434 L484_002437 L484_002440 L484_002441 L484_002443 L484_002444 L484_002452 L484_002462 L484_002468 L484_002469 L484_002472 L484_002473 L484_002474 L484_002475 L484_002477 L484_002478 L484_002479 L484_002481 L484_002482 L484_002485 L484_002488 L484_002490
L484_002493 L484_002494 L484_002495 L484_002496 L484_002497 L484_002501 L484_002502 L484_002504 L484_002506 L484_002507 L484_002509 L484_002512 L484_002521 L484_002523 L484_002525 L484_002526 L484_002529 L484_002530 L484_002536 L484_002544 L484_002554 L484_002560 L484_002561 L484_002566 L484_002570
L484_002571 L484_002572 L484_002573 L484_002577 L484_002586 L484_002590 L484_002593 L484_002598 L484_002603 L484_002604 L484_002605 L484_002609 L484_002611 L484_002614 L484_002617 L484_002619 L484_002624 L484_002628 L484_002630 L484_002632 L484_002633 L484_002635 L484_002639 L484_002640 L484_002645
L484_002648 L484_002649 L484_002650 L484_002651 L484_002654 L484_002656 L484_002657 L484_002665 L484_002667 L484_002674 L484_002676 L484_002677 L484_002678 L484_002679 L484_002680 L484_002681 L484_002683 L484_002684 L484_002686 L484_002689 L484_002690 L484_002692 L484_002694 L484_002699 L484_002700
L484_002702 L484_002703 L484_002704 L484_002705 L484_002714 L484_002719 L484_002721 L484_002724 L484_002728 L484_002731 L484_002734 L484_002735 L484_002755 L484_002758 L484_002760 L484_002766 L484_002772 L484_002773 L484_002776 L484_002777 L484_002781 L484_002782 L484_002786 L484_002787 L484_002790
L484_002791 L484_002794 L484_002798 L484_002804 L484_002808 L484_002813 L484_002814 L484_002818 L484_002819 L484_002823 L484_002824 L484_002825 L484_002826 L484_002827 L484_002830 L484_002832 L484_002834 L484_002835 L484_002837 L484_002840 L484_002842 L484_002851 L484_002852 L484_002855 L484_002863
L484_002865 L484_002868 L484_002870 L484_002882 L484_002883 L484_002888 L484_002892 L484_002894 L484_002896 L484_002897 L484_002899 L484_002906 L484_002909 L484_002913 L484_002915 L484_002920 L484_002921 L484_002922 L484_002925 L484_002930 L484_002931 L484_002933 L484_002934 L484_002935 L484_002936
L484_002939 L484_002940 L484_002953 L484_002954 L484_002962 L484_002974 L484_002975 L484_002978 L484_002979 L484_002983 L484_002984 L484_002986 L484_002987 L484_002988 L484_002993 L484_002996 L484_002997 L484_002998 L484_003001 L484_003004 L484_003014 L484_003017 L484_003025 L484_003029 L484_003031
L484_003034 L484_003039 L484_003042 L484_003045 L484_003047 L484_003051 L484_003060 L484_003061 L484_003063 L484_003066 L484_003068 L484_003071 L484_003072 L484_003078 L484_003084 L484_003089 L484_003098 L484_003100 L484_003101 L484_003116 L484_003118 L484_003124 L484_003129 L484_003130 L484_003131
L484_003135 L484_003139 L484_003145 L484_003151 L484_003154 L484_003155 L484_003160 L484_003164 L484_003165 L484_003167 L484_003175 L484_003177 L484_003178 L484_003182 L484_003184 L484_003190 L484_003193 L484_003195 L484_003197 L484_003198 L484_003199 L484_003200 L484_003202 L484_003203 L484_003207
L484_003208 L484_003211 L484_003216 L484_003219 L484_003221 L484_003223 L484_003224 L484_003225 L484_003227 L484_003230 L484_003233 L484_003234 L484_003239 L484_003242 L484_003244 L484_003246 L484_003249 L484_003252 L484_003253 L484_003254 L484_003256 L484_003261 L484_003267 L484_003274 L484_003276
L484_003281 L484_003287 L484_003290 L484_003292 L484_003295 L484_003300 L484_003305 L484_003307 L484_003311 L484_003319 L484_003321 L484_003333 L484_003334 L484_003337 L484_003342 L484_003344 L484_003345 L484_003348 L484_003352 L484_003354 L484_003358 L484_003359 L484_003360 L484_003362 L484_003363
L484_003365 L484_003366 L484_003367 L484_003369 L484_003370 L484_003378 L484_003383 L484_003385 L484_003387 L484_003391 L484_003396 L484_003399 L484_003402 L484_003409 L484_003410 L484_003413 L484_003415 L484_003418 L484_003420 L484_003423 L484_003424 L484_003425 L484_003429 L484_003433 L484_003435
L484_003439 L484_003442 L484_003444 L484_003449 L484_003451 L484_003456 L484_003458 L484_003460 L484_003463 L484_003465 L484_003466 L484_003469 L484_003473 L484_003477 L484_003478 L484_003479 L484_003484 L484_003486 L484_003488 L484_003489 L484_003492 L484_003494 L484_003495 L484_003497 L484_003500
L484_003503 L484_003504 L484_003507 L484_003510 L484_003511 L484_003514 L484_003520 L484_003521 L484_003522 L484_003523 L484_003524 L484_003526 L484_003527 L484_003528 L484_003538 L484_003545 L484_003546 L484_003548 L484_003549 L484_003552 L484_003554 L484_003555 L484_003556 L484_003557 L484_003568
L484_003571 L484_003573 L484_003577 L484_003583 L484_003587 L484_003588 L484_003589 L484_003591 L484_003595 L484_003597 L484_003601 L484_003609 L484_003612 L484_003616 L484_003620 L484_003624 L484_003626 L484_003629 L484_003632 L484_003633 L484_003634 L484_003635 L484_003636 L484_003640 L484_003641
L484_003643 L484_003645 L484_003646 L484_003654 L484_003655 L484_003658 L484_003660 L484_003665 L484_003668 L484_003669 L484_003670 L484_003675 L484_003677 L484_003678 L484_003682 L484_003683 L484_003685 L484_003686 L484_003687 L484_003689 L484_003699 L484_003703 L484_003708 L484_003709 L484_003714
L484_003716 L484_003721 L484_003724 L484_003726 L484_003729 L484_003731 L484_003733 L484_003734 L484_003736 L484_003738 L484_003739 L484_003743 L484_003747 L484_003748 L484_003749 L484_003751 L484_003753 L484_003775 L484_003776 L484_003779 L484_003782 L484_003786 L484_003788 L484_003789 L484_003791
L484_003793 L484_003794 L484_003795 L484_003801 L484_003804 L484_003807 L484_003809 L484_003813 L484_003814 L484_003818 L484_003820 L484_003822 L484_003823 L484_003824 L484_003834 L484_003836 L484_003837 L484_003841 L484_003854 L484_003855 L484_003859 L484_003861 L484_003862 L484_003866 L484_003867
L484_003868 L484_003869 L484_003870 L484_003874 L484_003877 L484_003880 L484_003882 L484_003886 L484_003888 L484_003889 L484_003890 L484_003891 L484_003892 L484_003903 L484_003912 L484_003915 L484_003916 L484_003917 L484_003919 L484_003920 L484_003923 L484_003924 L484_003927 L484_003929 L484_003930
L484_003931 L484_003932 L484_003933 L484_003941 L484_003944 L484_003949 L484_003950 L484_003954 L484_003957 L484_003958 L484_003961 L484_003964 L484_003966 L484_003972 L484_003973 L484_003974 L484_003975 L484_003977 L484_003981 L484_003986 L484_003997 L484_004000 L484_004002 L484_004003 L484_004004
L484_004016 L484_004024 L484_004028 L484_004029 L484_004030 L484_004032 L484_004035 L484_004041 L484_004045 L484_004046 L484_004050 L484_004053 L484_004058 L484_004064 L484_004067 L484_004068 L484_004069 L484_004070 L484_004072 L484_004073 L484_004076 L484_004077 L484_004079 L484_004080 L484_004087
L484_004092 L484_004093 L484_004094 L484_004104 L484_004107 L484_004110 L484_004126 L484_004130 L484_004136 L484_004137 L484_004141 L484_004160 L484_004165 L484_004179 L484_004185 L484_004192 L484_004193 L484_004194 L484_004196 L484_004198 L484_004200 L484_004202 L484_004209 L484_004211 L484_004212
L484_004214 L484_004215 L484_004219 L484_004225 L484_004227 L484_004230 L484_004233 L484_004239 L484_004241 L484_004245 L484_004248 L484_004250 L484_004251 L484_004252 L484_004253 L484_004260 L484_004262 L484_004263 L484_004264 L484_004265 L484_004268 L484_004269 L484_004275 L484_004283 L484_004284
L484_004287 L484_004288 L484_004289 L484_004290 L484_004291 L484_004294 L484_004295 L484_004296 L484_004301 L484_004302 L484_004303 L484_004304 L484_004314 L484_004315 L484_004318 L484_004319 L484_004320 L484_004322 L484_004326 L484_004327 L484_004337 L484_004340 L484_004342 L484_004345 L484_004349
L484_004357 L484_004358 L484_004360 L484_004361 L484_004362 L484_004363 L484_004364 L484_004365 L484_004368 L484_004370 L484_004371 L484_004372 L484_004377 L484_004378 L484_004380 L484_004383 L484_004386 L484_004387 L484_004388 L484_004389 L484_004390 L484_004393 L484_004397 L484_004398 L484_004402
L484_004411 L484_004415 L484_004416 L484_004418 L484_004422 L484_004423 L484_004424 L484_004426 L484_004428 L484_004441 L484_004443 L484_004453 L484_004455 L484_004457 L484_004459 L484_004461 L484_004465 L484_004467 L484_004468 L484_004476 L484_004477 L484_004478 L484_004480 L484_004490 L484_004494
L484_004495 L484_004496 L484_004498 L484_004499 L484_004505 L484_004506 L484_004508 L484_004516 L484_004525 L484_004527 L484_004531 L484_004535 L484_004536 L484_004537 L484_004538 L484_004542 L484_004546 L484_004551 L484_004556 L484_004561 L484_004566 L484_004567 L484_004569 L484_004571 L484_004572
L484_004573 L484_004574 L484_004575 L484_004577 L484_004578 L484_004580 L484_004584 L484_004594 L484_004603 L484_004604 L484_004611 L484_004616 L484_004621 L484_004625 L484_004632 L484_004635 L484_004636 L484_004647 L484_004649 L484_004653 L484_004656 L484_004658 L484_004661 L484_004669 L484_004671
L484_004679 L484_004682 L484_004683 L484_004684 L484_004687 L484_004691 L484_004692 L484_004697 L484_004699 L484_004700 L484_004701 L484_004702 L484_004703 L484_004704 L484_004705 L484_004707 L484_004710 L484_004711 L484_004714 L484_004716 L484_004719 L484_004720 L484_004721 L484_004725 L484_004729
L484_004735 L484_004746 L484_004748 L484_004749 L484_004750 L484_004751 L484_004752 L484_004753 L484_004760 L484_004761 L484_004763 L484_004767 L484_004768 L484_004769 L484_004772 L484_004779 L484_004781 L484_004782 L484_004790 L484_004792 L484_004796 L484_004800 L484_004806 L484_004807 L484_004810
L484_004812 L484_004816 L484_004817 L484_004821 L484_004830 L484_004836 L484_004837 L484_004841 L484_004843 L484_004845 L484_004846 L484_004850 L484_004851 L484_004853 L484_004854 L484_004855 L484_004858 L484_004867 L484_004870 L484_004881 L484_004884 L484_004889 L484_004892 L484_004903 L484_004905
L484_004907 L484_004910 L484_004911 L484_004914 L484_004915 L484_004916 L484_004920 L484_004933 L484_004940 L484_004943 L484_004944 L484_004947 L484_004950 L484_004951 L484_004953 L484_004954 L484_004955 L484_004962 L484_004964 L484_004966 L484_004968 L484_004969 L484_004974 L484_004975 L484_004977
L484_004978 L484_004980 L484_004983 L484_004987 L484_004993 L484_004995 L484_005010 L484_005014 L484_005015 L484_005018 L484_005019 L484_005020 L484_005024 L484_005029 L484_005031 L484_005036 L484_005040 L484_005044 L484_005056 L484_005059 L484_005063 L484_005064 L484_005067 L484_005068 L484_005070
L484_005076 L484_005077 L484_005078 L484_005079 L484_005083 L484_005084 L484_005086 L484_005088 L484_005089 L484_005092 L484_005099 L484_005110 L484_005113 L484_005125 L484_005127 L484_005128 L484_005130 L484_005131 L484_005134 L484_005135 L484_005138 L484_005139 L484_005142 L484_005148 L484_005150
L484_005154 L484_005156 L484_005157 L484_005163 L484_005164 L484_005165 L484_005179 L484_005180 L484_005185 L484_005186 L484_005187 L484_005190 L484_005191 L484_005192 L484_005193 L484_005199 L484_005201 L484_005202 L484_005204 L484_005207 L484_005208 L484_005209 L484_005210 L484_005211 L484_005214
L484_005216 L484_005220 L484_005221 L484_005223 L484_005224 L484_005225 L484_005228 L484_005230 L484_005231 L484_005233 L484_005234 L484_005235 L484_005238 L484_005239 L484_005244 L484_005246 L484_005249 L484_005251 L484_005258 L484_005260 L484_005261 L484_005264 L484_005265 L484_005266 L484_005269
L484_005270 L484_005271 L484_005272 L484_005276 L484_005282 L484_005283 L484_005287 L484_005288 L484_005294 L484_005296 L484_005309 L484_005311 L484_005313 L484_005314 L484_005317 L484_005318 L484_005322 L484_005323 L484_005340 L484_005344 L484_005346 L484_005350 L484_005355 L484_005358 L484_005359
L484_005361 L484_005368 L484_005369 L484_005371 L484_005372 L484_005373 L484_005374 L484_005380 L484_005382 L484_005384 L484_005389 L484_005393 L484_005398 L484_005400 L484_005405 L484_005406 L484_005411 L484_005415 L484_005418 L484_005419 L484_005420 L484_005421 L484_005422 L484_005423 L484_005429
L484_005431 L484_005435 L484_005440 L484_005441 L484_005444 L484_005445 L484_005453 L484_005459 L484_005462 L484_005464 L484_005470 L484_005471 L484_005477 L484_005478 L484_005487 L484_005490 L484_005492 L484_005495 L484_005500 L484_005504 L484_005508 L484_005510 L484_005511 L484_005520 L484_005523
L484_005524 L484_005529 L484_005531 L484_005534 L484_005537 L484_005539 L484_005540 L484_005546 L484_005547 L484_005548 L484_005561 L484_005564 L484_005565 L484_005568 L484_005569 L484_005574 L484_005576 L484_005581 L484_005585 L484_005588 L484_005590 L484_005591 L484_005595 L484_005597 L484_005601
L484_005611 L484_005612 L484_005613 L484_005614 L484_005621 L484_005627 L484_005633 L484_005634 L484_005635 L484_005638 L484_005647 L484_005648 L484_005651 L484_005652 L484_005654 L484_005655 L484_005657 L484_005660 L484_005663 L484_005670 L484_005672 L484_005675 L484_005682 L484_005694 L484_005698
L484_005712 L484_005714 L484_005715 L484_005719 L484_005720 L484_005726 L484_005728 L484_005731 L484_005736 L484_005741 L484_005742 L484_005745 L484_005746 L484_005749 L484_005757 L484_005760 L484_005762 L484_005763 L484_005764 L484_005765 L484_005766 L484_005770 L484_005776 L484_005778 L484_005780
L484_005786 L484_005787 L484_005789 L484_005791 L484_005793 L484_005795 L484_005799 L484_005800 L484_005802 L484_005804 L484_005805 L484_005807 L484_005808 L484_005811 L484_005812 L484_005814 L484_005815 L484_005819 L484_005820 L484_005822 L484_005824 L484_005825 L484_005830 L484_005832 L484_005835
L484_005839 L484_005842 L484_005850 L484_005851 L484_005852 L484_005853 L484_005854 L484_005858 L484_005859 L484_005861 L484_005871 L484_005873 L484_005875 L484_005876 L484_005877 L484_005887 L484_005892 L484_005893 L484_005897 L484_005898 L484_005899 L484_005900 L484_005905 L484_005908 L484_005909
L484_005914 L484_005915 L484_005918 L484_005920 L484_005921 L484_005931 L484_005934 L484_005935 L484_005936 L484_005937 L484_005940 L484_005945 L484_005954 L484_005955 L484_005956 L484_005959 L484_005962 L484_005963 L484_005965 L484_005966 L484_005970 L484_005986 L484_005988 L484_005990 L484_005992
L484_005995 L484_006007 L484_006009 L484_006011 L484_006015 L484_006016 L484_006023 L484_006029 L484_006030 L484_006032 L484_006033 L484_006035 L484_006036 L484_006042 L484_006047 L484_006050 L484_006054 L484_006056 L484_006058 L484_006059 L484_006061 L484_006064 L484_006066 L484_006069 L484_006070
L484_006079 L484_006084 L484_006087 L484_006089 L484_006091 L484_006092 L484_006094 L484_006098 L484_006100 L484_006106 L484_006107 L484_006117 L484_006118 L484_006122 L484_006128 L484_006129 L484_006136 L484_006138 L484_006149 L484_006151 L484_006153 L484_006154 L484_006160 L484_006161 L484_006163
L484_006164 L484_006165 L484_006166 L484_006172 L484_006176 L484_006179 L484_006182 L484_006185 L484_006188 L484_006195 L484_006202 L484_006203 L484_006205 L484_006207 L484_006208 L484_006211 L484_006212 L484_006215 L484_006216 L484_006219 L484_006220 L484_006223 L484_006227 L484_006228 L484_006233
L484_006242 L484_006243 L484_006244 L484_006246 L484_006250 L484_006251 L484_006252 L484_006254 L484_006274 L484_006276 L484_006280 L484_006284 L484_006289 L484_006290 L484_006292 L484_006293 L484_006295 L484_006296 L484_006297 L484_006300 L484_006303 L484_006305 L484_006307 L484_006317 L484_006320
L484_006325 L484_006326 L484_006327 L484_006329 L484_006332 L484_006334 L484_006336 L484_006337 L484_006338 L484_006339 L484_006340 L484_006342 L484_006344 L484_006345 L484_006347 L484_006348 L484_006351 L484_006356 L484_006357 L484_006359 L484_006360 L484_006361 L484_006363 L484_006365 L484_006368
L484_006375 L484_006379 L484_006381 L484_006383 L484_006385 L484_006386 L484_006387 L484_006390 L484_006393 L484_006397 L484_006399 L484_006411 L484_006414 L484_006417 L484_006419 L484_006424 L484_006426 L484_006434 L484_006436 L484_006440 L484_006452 L484_006456 L484_006457 L484_006459 L484_006467
L484_006468 L484_006469 L484_006474 L484_006478 L484_006479 L484_006480 L484_006482 L484_006485 L484_006491 L484_006495 L484_006499 L484_006504 L484_006506 L484_006509 L484_006511 L484_006512 L484_006513 L484_006518 L484_006519 L484_006520 L484_006524 L484_006527 L484_006528 L484_006535 L484_006541
L484_006543 L484_006545 L484_006547 L484_006548 L484_006549 L484_006551 L484_006554 L484_006557 L484_006561 L484_006563 L484_006568 L484_006569 L484_006573 L484_006575 L484_006578 L484_006583 L484_006586 L484_006588 L484_006589 L484_006590 L484_006591 L484_006593 L484_006595 L484_006599 L484_006600
L484_006604 L484_006606 L484_006607 L484_006608 L484_006609 L484_006610 L484_006611 L484_006613 L484_006614 L484_006615 L484_006619 L484_006620 L484_006622 L484_006623 L484_006624 L484_006633 L484_006635 L484_006641 L484_006651 L484_006652 L484_006654 L484_006655 L484_006656 L484_006662 L484_006663
L484_006664 L484_006669 L484_006672 L484_006674 L484_006676 L484_006677 L484_006690 L484_006692 L484_006694 L484_006695 L484_006696 L484_006697 L484_006699 L484_006703 L484_006705 L484_006714 L484_006716 L484_006724 L484_006727 L484_006730 L484_006731 L484_006737 L484_006740 L484_006748 L484_006750
L484_006752 L484_006753 L484_006756 L484_006760 L484_006761 L484_006762 L484_006763 L484_006765 L484_006770 L484_006774 L484_006775 L484_006776 L484_006777 L484_006786 L484_006787 L484_006789 L484_006790 L484_006791 L484_006795 L484_006796 L484_006797 L484_006800 L484_006802 L484_006808 L484_006810
L484_006813 L484_006814 L484_006815 L484_006818 L484_006819 L484_006823 L484_006824 L484_006839 L484_006841 L484_006842 L484_006843 L484_006844 L484_006846 L484_006847 L484_006853 L484_006854 L484_006855 L484_006856 L484_006858 L484_006859 L484_006862 L484_006866 L484_006867 L484_006869 L484_006870
L484_006877 L484_006880 L484_006881 L484_006882 L484_006886 L484_006888 L484_006890 L484_006891 L484_006895 L484_006896 L484_006899 L484_006901 L484_006903 L484_006908 L484_006910 L484_006911 L484_006914 L484_006916 L484_006918 L484_006928 L484_006929 L484_006933 L484_006935 L484_006943 L484_006946
L484_006947 L484_006950 L484_006953 L484_006955 L484_006957 L484_006964 L484_006966 L484_006967 L484_006969 L484_006973 L484_006974 L484_006978 L484_006979 L484_006981 L484_006983 L484_006984 L484_006986 L484_006987 L484_006988 L484_006990 L484_006991 L484_006996 L484_006997 L484_007005 L484_007006
L484_007008 L484_007010 L484_007013 L484_007014 L484_007015 L484_007017 L484_007036 L484_007037 L484_007038 L484_007046 L484_007048 L484_007049 L484_007050 L484_007055 L484_007056 L484_007057 L484_007059 L484_007061 L484_007065 L484_007066 L484_007069 L484_007070 L484_007071 L484_007073 L484_007076
L484_007080 L484_007081 L484_007083 L484_007084 L484_007087 L484_007089 L484_007092 L484_007094 L484_007095 L484_007096 L484_007099 L484_007102 L484_007108 L484_007109 L484_007114 L484_007117 L484_007121 L484_007122 L484_007127 L484_007138 L484_007139 L484_007144 L484_007145 L484_007147 L484_007148
L484_007150 L484_007151 L484_007156 L484_007159 L484_007161 L484_007162 L484_007164 L484_007180 L484_007197 L484_007198 L484_007199 L484_007200 L484_007202 L484_007203 L484_007204 L484_007205 L484_007210 L484_007213 L484_007215 L484_007218 L484_007219 L484_007224 L484_007230 L484_007231 L484_007241
L484_007244 L484_007245 L484_007246 L484_007253 L484_007255 L484_007256 L484_007261 L484_007262 L484_007268 L484_007269 L484_007271 L484_007274 L484_007275 L484_007276 L484_007289 L484_007291 L484_007293 L484_007297 L484_007303 L484_007304 L484_007305 L484_007307 L484_007308 L484_007310 L484_007314

Regulon: L484_025208 targets
